Organism: Mus musculus (translated from human by orthology)
Evidence: text mining, prediction, high-throughput screens or automatic expansion of pathway diagrams; not curated as such by hand

Text-mined or predicted regulation:
- Transcription factors without a cited paper, each regulates transcription of [this gene product]: Ctcf, Fos, Foxa1 [PAZAR, DoRothEA confidence D]; Hes1 [ReMap, DoRothEA confidence D]

Target: Ugt2a2
Identifier: Q6PDD0
Protein name: UDP-glucuronosyltransferase 2A2